Sphingolipid metabolism in unclassified Lachnospiraceae (metagenomic species pangenome msp_1077)
Subsystem of Gut microbiome atlas model msp_1077, a genome-scale metabolic model of unclassified Lachnospiraceae (metagenomic species pangenome msp_1077). It holds 4 reactions.
The model file names no subsystems; reactions are grouped by the subsystem or pathway that their identifiers have in BiGG, VMH, KEGG or MetaCyc, so a group may be only a fragment of its pathway.

- H2O + LacCer -> beta D-Galactose + Glucocerebroside in the cytosol. beta-D-Galactosyl-1,4-beta-D-glucosylceramide galactohydrolase (EC 3.2.1.23), no gene assigned.
- H2O + GM4 -> Neu5Ac + Cerebroside in the cytosol. Acylneuraminyl hydrolase (EC 3.2.1.18), no gene assigned.
- H2O + LacCer -> Galactose + Glucocerebroside in the cytosol. beta-D-Galactosyl-1,4-beta-D-glucosylceramide galactohydrolase (EC 3.2.1.23), no gene assigned.
- H2O + Digalactosylceramide -> Galactose + Cerebroside in the cytosol. Digalactosylceramide galactohydrolase (EC 3.2.1.22), no gene assigned.